Phytohormone action > brassinosteroid > perception and signal transduction > receptor complex > receptor protein kinase (BRI/BRL)
Quercus lobata, MapMan bin assignment (PLAZA 5.0)

Identifier: 11.3.2.1.1
Parent bin: Phytohormone action > brassinosteroid > perception and signal transduction > receptor complex

Genes assigned to this bin (3):
- BRL1 (BRI1 like)
- BRI1 (Leucine-rich receptor-like protein kinase family protein)
- BRL2 (BRI1-like 2)
